Organism: SAR202 cluster bacterium JH1073, genome GCA_029593915.1 (Chloroflexota); 1 of 2 orthologous groups of one pathway present.

- AdhE, Succinate-semialdehyde dehydrogenase (COG1012; EC 1.2.1.16): GKO48_10255 (WFG39983.1, 502 aa), GKO48_12835 (WFG40453.1, 499 aa)
  (1) succinate semialdehyde + NADP(+) + H2O = succinate + NADPH + 2 H(+). (2) succinate semialdehyde + NAD(+) + H2O = succinate + NADH + 2 H(+)
Not found in this genome: PutA (COG0506)

Pathway or system: Proline degradation.
